(R)-pantothenate biosynthesis in Kineococcus radiotolerans SRS30216 = ATCC BAA-149

Class: Cofactor biosynthesis. Proteins placed by automatic annotation (unreviewed entries).

Sub-pathway: (R)-pantoate from 3-methyl-2-oxobutanoate
Step 1 of 2: 3-methyl-2-oxobutanoate hydroxymethyltransferase (EC 2.1.2.11). Genes: panB (Krad_3298, A6WD73)
  (6R)-5,10-methylene-5,6,7,8-tetrahydrofolate + 3-methyl-2-oxobutanoate + H2O = 2-dehydropantoate + (6S)-5,6,7,8-tetrahydrofolate [RHEA:11824]

Sub-pathway: (R)-pantothenate from (R)-pantoate and beta-alanine
Step 1 of 1: pantoate--beta-alanine ligase (AMP-forming) (EC 6.3.2.1). Genes: panC (Krad_0575, A6W5H5)
  (R)-pantoate + beta-alanine + ATP = (R)-pantothenate + AMP + diphosphate + H(+) [RHEA:10912]
